MapMan bin: Cell wall organisation > hemicellulose > xyloglucan > modification and degradation > 1,2-beta-galactosidase
Species: Lolium perenne
Database: MapMan bin assignment (PLAZA 5.0)
Identifier: 21.2.1.2.4
Parent bin: Cell wall organisation > hemicellulose > xyloglucan > modification and degradation

Genes assigned to this bin (1):
- V3.Lp_chr3_0G21146
